(R)-pantothenate biosynthesis in Modestobacter roseus

Class: Cofactor biosynthesis. Proteins placed by automatic annotation (unreviewed entries).

Sub-pathway: (R)-pantoate from 3-methyl-2-oxobutanoate
Step 1 of 2: 3-methyl-2-oxobutanoate hydroxymethyltransferase (EC 2.1.2.11). Genes: panB (JD78_00773, A0A562IN00)
  (6R)-5,10-methylene-5,6,7,8-tetrahydrofolate + 3-methyl-2-oxobutanoate + H2O = 2-dehydropantoate + (6S)-5,6,7,8-tetrahydrofolate [RHEA:11824]

Sub-pathway: beta-alanine from L-aspartate
Step 1 of 1: aspartate 1-decarboxylase (EC 4.1.1.11). Genes: panD (JD78_04171, A0A562IXA6)
  L-aspartate + H(+) = beta-alanine + CO2 [RHEA:19497]

Sub-pathway: (R)-pantothenate from (R)-pantoate and beta-alanine
Step 1 of 1: pantoate--beta-alanine ligase (AMP-forming) (EC 6.3.2.1). Genes: panC (JD78_04170, A0A562IXC0)
  (R)-pantoate + beta-alanine + ATP = (R)-pantothenate + AMP + diphosphate + H(+) [RHEA:10912]
